L-isoleucine biosynthesis in Halalkalibacter krulwichiae

Class: Amino-acid biosynthesis. Proteins placed by automatic annotation (unreviewed entries).

Sub-pathway: 2-oxobutanoate from L-threonine
Step 1 of 1: threonine ammonia-lyase (EC 4.3.1.19). Genes: ilvA (BkAM31D_11275, A0A1X9MCR1)
  L-threonine = 2-oxobutanoate + NH4(+) [RHEA:22108]

Sub-pathway: L-isoleucine from 2-oxobutanoate
Step 1 of 4: acetolactate synthase (EC 2.2.1.6). Genes: ilvH (BkAM31D_18285, A0A1X9MDW8), ilvB_2 (BkAM31D_18290, A0A1X9MDZ8)
  2 pyruvate + H(+) = (2S)-2-acetolactate + CO2 [RHEA:25249]
Step 2 of 4: ketol-acid reductoisomerase (NADP(+)) (EC 1.1.1.86); ketol-acid reductoisomerase [NAD(P)(+)] (EC 1.1.1.383). Genes: ilvC (BkAM31D_18280, A0A1X9MG78)
  (2R)-2,3-dihydroxy-3-methylbutanoate + NADP(+) = (2S)-2-acetolactate + NADPH + H(+) [RHEA:22068]
  (2R,3R)-2,3-dihydroxy-3-methylpentanoate + NADP(+) = (S)-2-ethyl-2-hydroxy-3-oxobutanoate + NADPH + H(+) [RHEA:13493]
Step 3 of 4: dihydroxy-acid dehydratase (EC 4.2.1.9). Genes: ilvD (BkAM31D_18300, A0A1X9MDW7)
  (2R)-2,3-dihydroxy-3-methylbutanoate = 3-methyl-2-oxobutanoate + H2O [RHEA:24809]
  (2R,3R)-2,3-dihydroxy-3-methylpentanoate = (S)-3-methyl-2-oxopentanoate + H2O [RHEA:27694]
Step 4 of 4: branched-chain-amino-acid transaminase (EC 2.6.1.42). Genes: ilvE (BkAM31D_18305, A0A1X9MDY2)
  L-isoleucine + 2-oxoglutarate = (S)-3-methyl-2-oxopentanoate + L-glutamate [RHEA:24801]
  L-leucine + 2-oxoglutarate = 4-methyl-2-oxopentanoate + L-glutamate [RHEA:18321]
  L-valine + 2-oxoglutarate = 3-methyl-2-oxobutanoate + L-glutamate [RHEA:24813]
Step 4 of 4: branched-chain-amino-acid transaminase (EC 2.6.1.42). Genes: ilvK (BkAM31D_13120, A0A1X9MB95)
  L-valine + 2-oxoglutarate = 3-methyl-2-oxobutanoate + L-glutamate [RHEA:24813]
  L-leucine + 2-oxoglutarate = 4-methyl-2-oxopentanoate + L-glutamate [RHEA:18321]
  L-isoleucine + 2-oxoglutarate = (S)-3-methyl-2-oxopentanoate + L-glutamate [RHEA:24801]
